Protein lipoylation via endogenous pathway in Luteipulveratus halotolerans

Class: Protein modification. Proteins placed by automatic annotation (unreviewed entries).

Sub-pathway: protein N(6)-(lipoyl)lysine from octanoyl-[acyl-carrier-protein]
Step 1 of 2: lipoyl(octanoyl) transferase (EC 2.3.1.181). Genes: lipB (VV01_06715, A0A0L6CN89)
  octanoyl-[ACP] + L-lysyl-[protein] = N(6)-octanoyl-L-lysyl-[protein] + holo-[ACP] + H(+) [RHEA:17665]
Step 2 of 2: lipoyl synthase (EC 2.8.1.8). Genes: lipA (VV01_06710, A0A0L6CGG8)
  [[Fe-S] cluster scaffold protein carrying a second [4Fe-4S](2+) cluster] + N(6)-octanoyl-L-lysyl-[protein] + 2 oxidized [2Fe-2S]-[ferredoxin] + 2 S-adenosyl-L-methionine + 4 H(+) = [[Fe-S] cluster scaffold protein] + N(6)-[(R)-dihydrolipoyl]-L-lysyl-[protein] + 4 Fe(3+) + 2 hydrogen sulfide + 2 5'-deoxyadenosine + 2 L-methionine + 2 reduced [2Fe-2S]-[ferredoxin] [RHEA:16585]
